Other glycan degradation - Anopheles arabiensis
KEGG pathway aara00511
Organism: Anopheles arabiensis (Eukaryotes > Animals > Insects > Diptera)
Genes are placed on KEGG's reference pathway by orthology. The organism may not use every step.
Class: Metabolism > Glycan biosynthesis and metabolism

[Genes]
  120898878: beta-galactosidase-like [K12309; EC 3.2.1.23]
  120901925: beta-galactosidase-like isoform X1 [K12309; EC 3.2.1.23]
  120901943: beta-galactosidase-like [K12309; EC 3.2.1.23]
  Hexo2 (120897845): chitooligosaccharidolytic beta-N-acetylglucosaminidase [K12373; EC 3.2.1.52]
  120903099: beta-hexosaminidase subunit beta-like [K12373; EC 3.2.1.52]
  Hexo1 (120908856): LOW QUALITY PROTEIN: chitooligosaccharidolytic beta-N-acetylglucosaminidase [K12373; EC 3.2.1.52]
  120897443: hexosaminidase D isoform X1 [K14459; EC 3.2.1.52]
  120906224: probable beta-hexosaminidase fdl isoform X1 [K20730; EC 3.2.1.52]
  alpha-Man-IIb (120893191): alpha-mannosidase 2 [K01191; EC 3.2.1.24]
  120900506: lysosomal alpha-mannosidase-like [K12311; EC 3.2.1.24]
  120902921: lysosomal alpha-mannosidase-like isoform X1 [K12311; EC 3.2.1.24]
  120904319: lysosomal alpha-mannosidase-like [K12311; EC 3.2.1.24]
  beta-Man (120906358): beta-mannosidase [K01192; EC 3.2.1.25]
  ENGase (120906412): cytosolic endo-beta-N-acetylglucosaminidase [K01227; EC 3.2.1.96]
  Fuca (120894414): putative alpha-L-fucosidase [K01206; EC 3.2.1.51]
  120903793: putative N(4)-(beta-N-acetylglucosaminyl)-L-asparaginase CG1827 [K01444; EC 3.5.1.26]
  120903887: lysosomal acid glucosylceramidase [K01201; EC 3.2.1.45]
  120901641: non-lysosomal glucosylceramidase isoform X1 [K17108; EC 3.2.1.45]
